A KEGG organism pathway
Organism: Saimiri boliviensis boliviensis (Bolivian squirrel monkey) (Eukaryotes > Animals > Mammals > Primates)
Genes are placed on KEGG's reference pathway by orthology. The organism may not use every step.

Interactions and regulation (reference wiring, genes placed by orthology):
  Key: -> activation, -| inhibition, => induced expression, =| repressed expression, --- binding, -+- dissociation, ..> indirect effect, -/- lost interaction, ... state change.
  Calcium cation -> CASR
  CASR -> GNAI3/GNAI2/GNAI1; GNAQ/GNA11
  GNAI3/GNAI2/GNAI1 -| ADCY1 group (ADCY1, ADCY2, ADCY3, ADCY4, ADCY5, ADCY6, ADCY7, ADCY8, ADCY9)
  ADCY1 group -> 3',5'-Cyclic AMP
  GNAQ/GNA11 -> PLCB3 group (PLCB3, PLCB4, PLCB1, PLCB2)
  PLCB3 group -> D-myo-Inositol 1,4,5-trisphosphate
  D-myo-Inositol 1,4,5-trisphosphate -> ITPR1/ITPR2/ITPR3
  GCM2/GCM1 => PTH
  MAFB => PTH
  GATA3 => PTH
  SP1 => PTH
  FGF23 -> FGFR1
  FGFR1 --- KL
  Calcitriol -> VDR
  VDR =| PTH
  MAPK3/MAPK1 -> EGR1
  EGR1 =| PTH
  the complex of FGFR1 + KL -> MAPK3/MAPK1 (indirect effect)
  MAPK3/MAPK1 -> SGK1 (phosphorylation)
  MAPK3/MAPK1 -| 101042462 [CYP27B1] (indirect effect)
  MAPK3/MAPK1 -> 101054511 [CYP24A1] (indirect effect)
  SGK1 -> WNK4 group (WNK4, WNK3, WNK2, 101035072 [WNK]); SLC9A3R1 (phosphorylation)
  WNK4 group -> TRPV5; STK39/OXSR1 (phosphorylation)
  STK39/OXSR1 -> SLC12A3 (phosphorylation)
  Calcium cation -> PRKCA/PRKCB/PRKCG
  PRKCA/PRKCB/PRKCG -> TRPV5; SLC9A3R1 (phosphorylation)
  SLC34A3/SLC34A2/SLC34A1 --- SLC9A3R1
  PTH -> PTH1R
  PTH1R -> ARRB2/ARRB1; GNAQ/GNA11; GNAS/104652116 [GNAS]; GNA12/GNA13; GNAI3/GNAI2/GNAI1
  PLCB3 group -> Diacylglycerol
  Diacylglycerol -> PRKCA/PRKCB/PRKCG
  GNA12/GNA13 -> ARHGEF1/ARHGEF11/AKAP13
  ARHGEF1/ARHGEF11/AKAP13 -> RHOA/RHOC/104650592 [RHOA]
  RHOA/RHOC/104650592 [RHOA] -> PLD1/PLD2
  GNAS/104652116 [GNAS] -> ADCY1 group
  3',5'-Cyclic AMP -> PRKACA group (PRKACA, PRKACG, PRKACB, 101034152 [PKA])
  PRKACA group -> 101042462 [CYP27B1] (indirect effect)
  PRKACA group -| 101054511 [CYP24A1]; MEF2A/MEF2C/MEF2D (indirect effect)
  PRKACA group -> TRPV5; SLC9A3R1; NACA; CREB1 group (CREB1, ATF2, CREB3L3, CREB3L4, CREB3L2, CREB3L1, CREB3, ATF4, CREB5, ATF6B); RUNX2 (phosphorylation)
  PRKACA group => NR4A2 (indirect effect)
  NR4A2 => FGF23
  MEF2A/MEF2C/MEF2D => SOST
  RUNX2 => MMP13
  CREB1 group => TNFSF11; BCL2; CDKN1A; FOS
  ARRB2/ARRB1 -> ARAF/BRAF/RAF1
  ARAF/BRAF/RAF1 -> MAP2K1 (phosphorylation)
  MAP2K1 -> MAPK3/MAPK1 (phosphorylation)
  GNAI3/GNAI2/GNAI1 -> MMP14 group (MMP14, MMP15, MMP16, MMP17, MMP24, MMP25)
  MMP14 group -> HBEGF
  HBEGF -> EGFR
  EGFR -> MAPK3/MAPK1 (indirect effect)
  PTHLH -> PTH1R
  NACA => BGLAP; LRP5/LRP6
  FOS --- RUNX2

Genes:
  PLD1 (101028583): phospholipase D1 isoform X1 [K01115; EC 3.1.4.4]
  PLD2 (101035480): phospholipase D2 isoform X1 [K01115; EC 3.1.4.4]
  BCL2 (101051366): apoptosis regulator Bcl-2 [K02161]
  PRKCA (101046010): protein kinase C alpha type isoform X1 [K02677; EC 2.7.11.13]
  LRP5 (101045022): low-density lipoprotein receptor-related protein 5 [K03068]
  LRP6 (101054518): low-density lipoprotein receptor-related protein 6 isoform X1 [K03068]
  NACA (101053512): nascent polypeptide-associated complex subunit alpha [K03626]
  101034152: cAMP-dependent protein kinase catalytic subunit gamma-like [K04345; EC 2.7.11.11]
  PRKACA (101036705): cAMP-dependent protein kinase catalytic subunit alpha isoform X1 [K04345; EC 2.7.11.11]
  PRKACG (101043989): cAMP-dependent protein kinase catalytic subunit gamma isoform X1 [K04345; EC 2.7.11.11]
  PRKACB (101047300): cAMP-dependent protein kinase catalytic subunit beta isoform X1 [K04345; EC 2.7.11.11]
  GNA12 (101042405): guanine nucleotide-binding protein subunit alpha-12 [K04346]
  EGFR (101047461): epidermal growth factor receptor [K04361; EC 2.7.10.1]
  FGFR1 (101033213): fibroblast growth factor receptor 1 isoform X1 [K04362; EC 2.7.10.1]
  BRAF (101052142): serine/threonine-protein kinase B-raf isoform X2 [K04365; EC 2.7.11.1]
  RAF1 (101054052): RAF proto-oncogene serine/threonine-protein kinase isoform X2 [K04366; EC 2.7.11.1]
  MAP2K1 (101040361): dual specificity mitogen-activated protein kinase kinase 1 [K04368; EC 2.7.12.2]
  MAPK3 (101038546): mitogen-activated protein kinase 3 [K04371; EC 2.7.11.24]
  MAPK1 (101043202): mitogen-activated protein kinase 1 [K04371; EC 2.7.11.24]
  ATF4 (101034435): cyclic AMP-dependent transcription factor ATF-4 [K04374]
  FOS (101046701): proto-oncogene c-Fos [K04379]
  ARRB2 (101037722): beta-arrestin-2 isoform X1 [K04439]
  ARRB1 (101046584): beta-arrestin-1 isoform X1 [K04439]
  ATF2 (101035834): cyclic AMP-dependent transcription factor ATF-2 isoform X1 [K04450]
  MEF2C (101029713): myocyte-specific enhancer factor 2C isoform X1 [K04454]
  RHOA (101052068): transforming protein RhoA [K04513]
  104650592: ras-like GTP-binding protein O-RHO [K04513]
  RHOC (104652261): rho-related GTP-binding protein RhoC [K04513]
  PTH1R (101033666): parathyroid hormone receptor 1 [K04585]
  CASR (101044482): extracellular calcium-sensing receptor [K04612]
  GNAI3 (101032105): guanine nucleotide-binding protein G(k) subunit alpha [K04630]
  GNAI2 (101041681): guanine nucleotide-binding protein G(i) subunit alpha-2 isoform X1 [K04630]
  GNAI1 (101042629): guanine nucleotide-binding protein G(i) subunit alpha-1 [K04630]
  GNAS (101043452): guanine nucleotide-binding protein G(s) subunit alpha isoforms XLas isoform X1 [K04632]
  104652116: neuroendocrine secretory protein 55 [K04632]
  GNAQ (101051855): guanine nucleotide-binding protein G(q) subunit alpha [K04634]
  GNA11 (101032578): guanine nucleotide-binding protein subunit alpha-11 [K04635]
  GNA13 (101034540): guanine nucleotide-binding protein subunit alpha-13 [K04639]
  SP1 (101048381): transcription factor Sp1 [K04684]
  ITPR1 (101029556): inositol 1,4,5-trisphosphate receptor type 1 isoform X1 [K04958]
  ITPR2 (101049881): inositol 1,4,5-trisphosphate receptor type 2 [K04959]
  ITPR3 (101048916): inositol 1,4,5-trisphosphate receptor type 3 [K04960]
  TRPV5 (101038346): transient receptor potential cation channel subfamily V member 5 [K04974]
  PTH (101032660): parathyroid hormone [K05261]
  TNFSF11 (101051208): LOW QUALITY PROTEIN: tumor necrosis factor ligand superfamily member 11 [K05473]
  PLCB3 (101029401): 1-phosphatidylinositol 4,5-bisphosphate phosphodiesterase beta-3 [K05858; EC 3.1.4.11]
  PLCB4 (101046851): 1-phosphatidylinositol 4,5-bisphosphate phosphodiesterase beta-4 isoform X3 [K05858; EC 3.1.4.11]
  PLCB1 (101047168): 1-phosphatidylinositol 4,5-bisphosphate phosphodiesterase beta-1 isoform X2 [K05858; EC 3.1.4.11]
  PLCB2 (101052271): 1-phosphatidylinositol 4,5-bisphosphate phosphodiesterase beta-2 isoform X1 [K05858; EC 3.1.4.11]
  CREB1 (101034085): cyclic AMP-responsive element-binding protein 1 isoform X1 [K05870]
  CDKN1A (101041919): cyclin-dependent kinase inhibitor 1 isoform X2 [K06625]
  101054511: vitamin D3 24-hydroxylase [K07436; EC 1.14.15.16]
  101042462: calcidiol 1-monooxygenase (25-hydroxyvitamin D3 1alpha-hydroxylase) [K07438; EC 1.14.15.18]
  MMP14 (101041075): matrix metalloproteinase-14 [K07763; EC 3.4.24.80]
  MMP13 (101050615): collagenase 3 [K07994; EC 3.4.24.-]
  MMP15 (101037480): matrix metalloproteinase-15 [K07995; EC 3.4.24.-]
  MMP16 (101028671): matrix metalloproteinase-16 [K07996; EC 3.4.24.-]
  MMP17 (101031102): matrix metalloproteinase-17 [K07997; EC 3.4.24.-]
  MMP24 (101053976): matrix metalloproteinase-24 [K08002; EC 3.4.24.-]
  MMP25 (101042482): matrix metalloproteinase-25 [K08003; EC 3.4.24.-]
  ADCY1 (101027981): adenylate cyclase type 1 isoform X1 [K08041; EC 4.6.1.1]
  ADCY2 (101043334): adenylate cyclase type 2 [K08042; EC 4.6.1.1]
  ADCY3 (101040601): adenylate cyclase type 3 [K08043; EC 4.6.1.1]
  ADCY4 (101044688): adenylate cyclase type 4 isoform X2 [K08044; EC 4.6.1.1]
  ADCY5 (101049747): adenylate cyclase type 5 isoform X1 [K08045; EC 4.6.1.1]
  ADCY6 (101037803): adenylate cyclase type 6 isoform X2 [K08046; EC 4.6.1.1]
  ADCY7 (101032672): adenylate cyclase type 7 isoform X1 [K08047; EC 4.6.1.1]
  ADCY8 (101034552): adenylate cyclase type 8 [K08048; EC 4.6.1.1]
  ADCY9 (101052034): adenylate cyclase type 9 isoform X2 [K08049; EC 4.6.1.1]
  HBEGF (101029484): proheparin-binding EGF-like growth factor [K08523]
  RXRA (101044148): retinoic acid receptor RXR-alpha [K08524]
  RXRB (101040304): retinoic acid receptor RXR-beta isoform X1 [K08525]
  RXRG (101040247): retinoic acid receptor RXR-gamma isoform X1 [K08526]
  VDR (101042864): vitamin D3 receptor isoform X1 [K08539]
  NR4A2 (101028236): nuclear receptor subfamily 4 group A member 2 isoform X1 [K08558]
  STK39 (101042733): STE20/SPS1-related proline-alanine-rich protein kinase [K08835; EC 2.7.11.1]
  OXSR1 (101051085): serine/threonine-protein kinase OSR1 isoform X2 [K08835; EC 2.7.11.1]
  ARAF (101043605): serine/threonine-protein kinase A-Raf [K08845; EC 2.7.11.1]
  101035072: serine/threonine-protein kinase WNK1 isoform X10 [K08867; EC 2.7.11.1]
  WNK4 (101036716): serine/threonine-protein kinase WNK4 isoform X2 [K08867; EC 2.7.11.1]
  WNK3 (101045868): serine/threonine-protein kinase WNK3 [K08867; EC 2.7.11.1]
  WNK2 (101052081): serine/threonine-protein kinase WNK2 [K08867; EC 2.7.11.1]
  MAFB (101034039): transcription factor MafB [K09036]
  CREB5 (101054090): cyclic AMP-responsive element-binding protein 5 isoform X1 [K09047]
  CREB3L3 (101036473): cyclic AMP-responsive element-binding protein 3-like protein 3 isoform X1 [K09048]
  CREB3L4 (101041199): cyclic AMP-responsive element-binding protein 3-like protein 4 isoform X4 [K09048]
  CREB3L2 (101042795): cyclic AMP-responsive element-binding protein 3-like protein 2 isoform X1 [K09048]
  CREB3L1 (101044974): cyclic AMP-responsive element-binding protein 3-like protein 1 [K09048]
  CREB3 (101052885): cyclic AMP-responsive element-binding protein 3 [K09048]
  ATF6B (101047355): LOW QUALITY PROTEIN: cyclic AMP-dependent transcription factor ATF-6 beta [K09049]
  EGR1 (101040906): early growth response protein 1 [K09203]
  MEF2A (101041298): myocyte-specific enhancer factor 2A isoform X4 [K09260]
  MEF2D (101030785): myocyte-specific enhancer factor 2D isoform X1 [K09262]
  RUNX2 (101034272): runt-related transcription factor 2 isoform X1 [K09278]
  ARHGEF1 (101043419): rho guanine nucleotide exchange factor 1 [K12330]
  ARHGEF11 (101038799): rho guanine nucleotide exchange factor 11 isoform X8 [K12331]
  101029311: cAMP-specific phosphodiesterase 4 [K13293; EC 3.1.4.53]
  PDE4C (101033663): cAMP-specific phosphodiesterase 4 [K13293; EC 3.1.4.53]
  PDE4D (101048937): cAMP-specific phosphodiesterase 4 [K13293; EC 3.1.4.53]
  PDE4B (101053154): cAMP-specific phosphodiesterase 4 [K13293; EC 3.1.4.53]
  SGK1 (101046433): serine/threonine-protein kinase Sgk1 isoform X1 [K13302; EC 2.7.11.1]
  SLC9A3R1 (101047062): Na(+)/H(+) exchange regulatory cofactor NHE-RF1 [K13365]
  SLC12A3 (101027539): solute carrier family 12 member 3 isoform X1 [K14426]
  SLC34A3 (101029428): sodium-dependent phosphate transport protein 2C isoform X1 [K14683]
  SLC34A2 (101049889): sodium-dependent phosphate transport protein 2B [K14683]
  SLC34A1 (101052171): sodium-dependent phosphate transport protein 2A isoform X1 [K14683]
  KL (101029378): klotho [K14756; EC 3.2.1.31]
  AKAP13 (101049632): A-kinase anchor protein 13 isoform X1 [K16529]
  SOST (101039901): sclerostin [K16834]
  GATA3 (101031627): trans-acting T-cell-specific transcription factor GATA-3 isoform X1 [K17895]
  PRKCB (101039384): protein kinase C beta type isoform X1 [K19662; EC 2.7.11.13]
  PRKCG (101032613): protein kinase C gamma type [K19663; EC 2.7.11.13]
  GCM2 (101029559): chorion-specific transcription factor GCMb [K21598]
  GCM1 (101047873): chorion-specific transcription factor GCMa [K21598]
  FGF23 (101048503): fibroblast growth factor 23 [K22428]
  PTHLH (101029441): parathyroid hormone-related protein isoform X2 [K22608]
  BGLAP (101028447): osteocalcin [K22609]

This pathway is Parathyroid hormone synthesis, secretion and action - Saimiri boliviensis boliviensis (Bolivian squirrel monkey).
KEGG pathway sbq04928
Class: Organismal Systems > Endocrine system

Parathyroid hormone (PTH) is a key regulator of calcium and phosphorus homeostasis. The principal regulators of PTH secretion are extracellular ionized calcium (Ca2+) and 1,25-dihydroxyvitamin D (1,25(OH)2D3). Under conditions of dietary Ca restriction, a decrement in serum Ca concentration induces release of PTH from the parathyroid gland. PTH acts on bone and kidney to stimulate bone turnover, increase the circulating levels of 1,25(OH)2D3 and calcium and inhibit the reabsorption of phosphate from the glomerular filtrate. This hormone exerts its actions via binding to the PTH/PTH-related peptide receptor (PTH1R). PTH1R primarily activates two sub-types of heterotrimeric Gproteins: Gs and Gq , which in turn regulate the activity of adenylyl cyclases and phospholipase C (PLC) that control the flow of cAMP/PKA and IP/PKC signaling cascades, respectively.
